Organism: Corynebacterium aquilae DSM 44791. Proteins placed by automatic annotation (unreviewed entries).

Member: apolipoprotein N-acyltransferase (EC 2.3.1.269). Genes: lnt (CAQU_06250, A0A1L7CFY6)
  N-terminal S-1,2-diacyl-sn-glyceryl-L-cysteinyl-[lipoprotein] + a glycerophospholipid = N-acyl-S-1,2-diacyl-sn-glyceryl-L-cysteinyl-[lipoprotein] + a 2-acyl-sn-glycero-3-phospholipid + H(+) [RHEA:48228]

Pathway: lipoprotein biosynthesis (N-acyl transfer) (protein modification) in Corynebacterium aquilae DSM 44791.
